Organism: Lentilactobacillus parabuchneri. Proteins placed by automatic annotation (unreviewed entries).

Sub-pathway: D-glyceraldehyde 3-phosphate and glycerone phosphate from D-glucose
Step 2 of 4: glucose-6-phosphate isomerase (EC 5.3.1.9). Genes: pgi (FAM23169_01111, A0A1X1FFE3)
  alpha-D-glucose 6-phosphate = beta-D-fructose 6-phosphate [RHEA:11816]

Sub-pathway: D-glyceraldehyde 3-phosphate from glycerone phosphate
Step 1 of 1: triose-phosphate isomerase (EC 5.3.1.1). Genes: tpiA (FAM23169_01995, A0A1X1FCQ3)
  D-glyceraldehyde 3-phosphate = dihydroxyacetone phosphate [RHEA:18585]

Sub-pathway: pyruvate from D-glyceraldehyde 3-phosphate
Step 2 of 5: phosphoglycerate kinase (EC 2.7.2.3). Genes: pgk (FAM23169_01994, A0A1X1FDH4)
  (2R)-3-phosphoglycerate + ATP = (2R)-3-phospho-glyceroyl phosphate + ADP [RHEA:14801]
Step 3 of 5: phosphoglycerate mutase (2,3-diphosphoglycerate-dependent) (EC 5.4.2.11); phosphoglycerate mutase (2,3-diphosphoglycerate-independent) (EC 5.4.2.12). Genes: gpmA (FAM23169_01906, A0A1X1FD00), gpmA (FAM23169_00334, A0A1X1FI58)
  (2R)-2-phosphoglycerate = (2R)-3-phosphoglycerate [RHEA:15901]
Step 4 of 5: phosphopyruvate hydratase (EC 4.2.1.11). Genes: eno (FAM23169_01996, A0A1X1FCR4)
  (2R)-2-phosphoglycerate = phosphoenolpyruvate + H2O [RHEA:10164]
Step 5 of 5: pyruvate kinase (EC 2.7.1.40). Genes: FAM23169_02402 (A0A1X1FBV8)
  pyruvate + ATP = phosphoenolpyruvate + ADP + H(+) [RHEA:18157]

Pathway: glycolysis (carbohydrate degradation) in Lentilactobacillus parabuchneri.
